Organism: Solanum lycopersicum
Source: MapMan bin assignment (MapMan store resource 539)

Component RPT1 (2):
LOC101262927, LOC101268371

Component RPN13 (1):
LOC101258384

Component RPT2 (1):
LOC101267617

Component RPT3 (2):
LOC101261929, LOC101268289

Component RPT4 (2):
LOC101259892 RPT4a

Component RPT5 (2):
- Solyc08g021990
- Solyc01g099760

Component RPT6 (2):
LOC101245359, LOC101245649

Component RPN1 (2):
- LOC101252199 (26S proteasome non-ATPase regulatory subunit 2 homolog A)
- Solyc10g008180

Component RPN2 (2):
LOC101259750, LOC101261856

Component RPN10 (1):
LOC101263071

MapMan bin: Protein homeostasis > ubiquitin-proteasome system > 26S proteasome > 19S regulatory particle > base subcomplex
Identifier: 19.2.5.2.1
Parent bin: Protein homeostasis > ubiquitin-proteasome system > 26S proteasome > 19S regulatory particle
Child terms with annotated genes: Protein homeostasis > ubiquitin-proteasome system > 26S proteasome > 19S regulatory particle > base subcomplex > regulatory component RPT1 (2); Protein homeostasis > ubiquitin-proteasome system > 26S proteasome > 19S regulatory particle > base subcomplex > regulatory component RPN13 (1); Protein homeostasis > ubiquitin-proteasome system > 26S proteasome > 19S regulatory particle > base subcomplex > regulatory component RPT2 (1); Protein homeostasis > ubiquitin-proteasome system > 26S proteasome > 19S regulatory particle > base subcomplex > regulatory component RPT3 (2); Protein homeostasis > ubiquitin-proteasome system > 26S proteasome > 19S regulatory particle > base subcomplex > regulatory component RPT4 (2); Protein homeostasis > ubiquitin-proteasome system > 26S proteasome > 19S regulatory particle > base subcomplex > regulatory component RPT5 (2); Protein homeostasis > ubiquitin-proteasome system > 26S proteasome > 19S regulatory particle > base subcomplex > regulatory component RPT6 (2); Protein homeostasis > ubiquitin-proteasome system > 26S proteasome > 19S regulatory particle > base subcomplex > regulatory component RPN1 (2); Protein homeostasis > ubiquitin-proteasome system > 26S proteasome > 19S regulatory particle > base subcomplex > regulatory component RPN2 (2); Protein homeostasis > ubiquitin-proteasome system > 26S proteasome > 19S regulatory particle > base subcomplex > regulatory component RPN10 (1)
